Reactions with no subsystem in Trichococcus palustris
Subsystem of EMBL GEMs Trichococcus palustris, a genome-scale metabolic model of Trichococcus palustris. It holds 15 reactions and 13 genes.

1. LL-diaminopimelate aminotransferase, EC 2.6.1.83
   LL-2,6-Diaminoheptanedioate + 2-Oxoglutarate => L-Glutamate + H+ + H2O + 2,3,4,5-Tetrahydrodipicolinate  (cytosol)
   Genes: WP_087034053.1

2. Biomass reaction
   0.000215957 10-Formyltetrahydrofolate + 0.497466 L-Alanine + 0.000215957 S-Adenosyl-L-methionine + 0.286451 L-Arginine + 0.233442 L-Asparagine + 0.233442 L-Aspartate + 52.4155 ATP + 0.00504062 Calcium + 0.00504062 Chloride + 0.000557809 CoA + 9.68419e-05 Co2+ + 0.129292 CTP + 0.000686609 Cu2+ + 0.0886878 L-Cysteine + 0.0253397 DATP + 0.0261638 DCTP + 0.0261638 DGTP + 0.0253397 DTTP + 0.000215957 FAD + 0.00650293 Fe2+ + 0.00756142 Fe3+ + 0.254849 L-Glutamine + 0.254849 L-Glutamate + 0.59329 Glycine + 0.208303 GTP + 47.0666 H2O + 0.0917461 L-Histidine + 0.281354 L-Isoleucine + 0.189029 Potassium + 0.436303 L-Leucine + 0.332324 L-Lysine + 0.148832 L-Methionine + 0.00840103 Magnesium + 0.000215957 5,10-Methylenetetrahydrofolate + 0.000669178 Mn2+ + 9.68419e-05 Menaquinol 8 + 0.00177318 NAD+ + 0.000432883 NADP+ + 0.179414 L-Phenylalanine + 0.214074 L-Proline + 0.000215957 Pyridoxal 5'-phosphate + 0.000215957 Riboflavin + 0.208977 L-Serine + 0.004201 Sulfate + 0.000215957 5,6,7,8-Tetrahydrofolate + 0.000215957 Thiamine diphosphate + 0.245675 L-Threonine + 0.0550478 L-Tryptophan + 0.133541 L-Tyrosine + 0.0968419 Undecaprenyl-diphospho-N-acetylmuramoyl-(N-acetylglucosamine)-L-ala-D-glu-meso-2,6-diaminopimeloyl-D-ala-D-ala + 0.139553 UTP + 0.409798 L-Valine + 0.000330231 Zinc => 52.2462 ADP + 52.2462 H+ + 52.242 Phosphate + 0.749462 Diphosphate  (cytosol)

3. NAD(P)H-flavin oxidoreductase, EC 1.5.1.39
   Reduced FMN + NADP+ => FMN + H+ + NADPH  (cytosol)
   Genes: WP_087033528.1

4. Glutathione peroxidase
   Oxidized glutathione + 2 H2O <=> 2 Reduced glutathione + Hydrogen peroxide  (extracellular space)
   Genes: WP_087029724.1

5. IMP cyclohydrolase, EC 3.5.4.10
   5-Formamido-1-(5-phospho-D-ribosyl)imidazole-4-carboxamide => H2O + IMP  (cytosol)
   Genes: WP_087034216.1

6. Acetohydroxy acid isomeroreductase, EC 1.1.1.86
   (S)-2-Acetolactate + H+ + NADPH => (R)-2,3-Dihydroxy-3-methylbutanoate + NADP+  (cytosol)
   Genes: WP_087031513.1

7. Nicotinate phosphoribosyltransferase
   Nicotinate D-ribonucleotide + Diphosphate <=> H+ + Nicotinate + 5-Phospho-alpha-D-ribose 1-diphosphate  (cytosol)
   Genes: WP_087032803.1

8. Phosphoglycerate mutase, EC 5.4.2.12
   3-Phospho-D-glycerate <=> D-Glycerate 2-phosphate  (cytosol)
   Genes: WP_087030150.1 or WP_087030174.1

9. SCYSSL
   2 Reduced glutathione + S-Sulfo-L-cysteine <=> L-Cysteine + Oxidized glutathione + H+ + Sulfite  (cytosol)

10. Cysteine lyase (nadph)
   L-Cysteine + H+ + NADPH => L-Alanine + Hydrogen sulfide + NADP+  (cytosol)
   Genes: WP_087032501.1

11. O succinylhomoserine lyase  L cysteine
   L-Cysteine + O-Succinyl-L-homoserine => H+ + Succinate + L Cystathionine  (cytosol)
   Genes: WP_087033225.1

12. Cystathionine b lyase
   H2O + L Cystathionine => L-Homocysteine + Ammonium + Pyruvate  (cytosol)

13. Pyruvate synthase
   CoA + Pyruvate + Ferredoxin (oxidized form 4:2) <=> Acetyl-CoA + CO2 + H+ + Ferredoxin (reduced form 4:2)  (cytosol)
   Genes: WP_087033439.1

14. Hydroxymethylglutaryl CoA synthase (ir), EC 2.3.3.10
   Acetoacetyl-CoA + Acetyl-CoA + H2O => CoA + H+ + Hydroxymethylglutaryl CoA  (cytosol)
   Genes: WP_087033280.1

15. Hydroxymethylglutaryl CoA reductase (ir), EC 1.1.1.34
   2 H+ + 2 NADPH + Hydroxymethylglutaryl CoA => CoA + 2 NADP+ + R Mevalonate  (cytosol)
   Genes: WP_087033281.1